Anaplerotic Reactions in Rhizobium rhizogenes NBRC 13257
Subsystem of EMBL GEMs Rhizobium rhizogenes NBRC 13257, a genome-scale metabolic model of Rhizobium rhizogenes NBRC 13257. It holds 6 reactions and 8 genes.
The model file names no subsystems; reactions are grouped by the subsystem or pathway that their identifiers have in BiGG, VMH, KEGG or MetaCyc, so a group may be only a fragment of its pathway.

- Isocitrate -> Glyoxylate + Succinate in the cytosol. Isocitrate lyase (EC 4.1.3.1), encoded by WP_042476989.1.
- Acetyl-CoA + Glyoxylate + H2O -> CoA + H+ + L-Malate in the cytosol. Malate synthase (EC 2.3.3.9), encoded by WP_042475126.1.
- L-Malate + NADP+ -> CO2 + NADPH + Pyruvate in the cytosol. Malic enzyme (NADP) (EC 1.1.1.40), encoded by WP_007695375.1 or WP_007696454.1.
- H2O + Diphosphate -> H+ + 2 Phosphate in the cytosol. Inorganic diphosphatase (EC 3.6.1.1), encoded by WP_007693707.1 or WP_012651312.1 or WP_042474186.1.
- H2O + Inorganic triphosphate -> H+ + Phosphate + Diphosphate in the cytosol. Inorganic triphosphatase (EC 3.6.1.25), encoded by WP_012651312.1 or WP_042474186.1.
- ATP + Oxaloacetate -> ADP + CO2 + Phosphoenolpyruvate in the cytosol. Phosphoenolpyruvate carboxykinase (EC 4.1.1.49), encoded by WP_042475145.1.